Organism: Salvia bowleyana
Source: MapMan bin assignment (PLAZA 5.0)

Genes assigned to this bin (4):
SalBow1G7431, SalBow2G1082, SalBow6G2365, SalBow1G1977

MapMan bin: Nucleotide metabolism > purines > phosphotransfers > guanylate kinase
Identifier: 6.1.4.2
Parent bin: Nucleotide metabolism > purines > phosphotransfers
